AMP biosynthesis via de novo pathway in Companilactobacillus tucceti DSM 20183

Class: Purine metabolism. Proteins placed by automatic annotation (unreviewed entries).

Sub-pathway: AMP from IMP
Step 1 of 2: adenylosuccinate synthase (EC 6.3.4.4). Genes: purA (FC72_GL000706, A0A0R1IYY8)
  IMP + L-aspartate + GTP = N(6)-(1,2-dicarboxyethyl)-AMP + GDP + phosphate + 2 H(+) [RHEA:15753]
Step 2 of 2: adenylosuccinate lyase (EC 4.3.2.2). Genes: FC72_GL001585 (A0A0R1J8P8)
  N(6)-(1,2-dicarboxyethyl)-AMP = fumarate + AMP [RHEA:16853]
  (2S)-2-[5-amino-1-(5-phospho-beta-D-ribosyl)imidazole-4-carboxamido]succinate = 5-amino-1-(5-phospho-beta-D-ribosyl)imidazole-4-carboxamide + fumarate [RHEA:23920]
